Organism: Psychrobacter luti. Proteins placed by automatic annotation (unreviewed entries).

Sub-pathway: dimethylallyl diphosphate from (2E)-4-hydroxy-3-methylbutenyl diphosphate
Step 1 of 1: 4-hydroxy-3-methylbut-2-enyl diphosphate reductase (EC 1.17.7.4). Genes: ispH (FHS24_001599, A0A839TC84)
  isopentenyl diphosphate + 2 oxidized [2Fe-2S]-[ferredoxin] + H2O = (2E)-4-hydroxy-3-methylbut-2-enyl diphosphate + 2 reduced [2Fe-2S]-[ferredoxin] + 2 H(+) [RHEA:24488]
  dimethylallyl diphosphate + 2 oxidized [2Fe-2S]-[ferredoxin] + H2O = (2E)-4-hydroxy-3-methylbut-2-enyl diphosphate + 2 reduced [2Fe-2S]-[ferredoxin] + 2 H(+) [RHEA:24825]

Pathway: dimethylallyl diphosphate biosynthesis (isoprenoid biosynthesis) in Psychrobacter luti.
